Prephenate biosynthesis in Stutzerimonas zhaodongensis

Class: Metabolic intermediate biosynthesis. Proteins placed by automatic annotation (unreviewed entries).

Sub-pathway: prephenate from chorismate
Step 1 of 1: chorismate mutase (EC 5.4.99.5); prephenate dehydratase (EC 4.2.1.51). Genes: pheA (EA797_18015, A0A3M2HFQ0)
  chorismate = prephenate [RHEA:13897]
  prephenate + H(+) = 3-phenylpyruvate + CO2 + H2O [RHEA:21648]
